Peptidoglycan biosynthesis in Leisingera methylohalidivorans DSM 14336

Class: Cell wall biogenesis. Proteins placed by automatic annotation (unreviewed entries).

Member: D-alanine--D-alanine ligase (EC 6.3.2.4). Genes: ddl (METH_12500, V9VRM3)
  2 D-alanine + ATP = D-alanyl-D-alanine + ADP + phosphate + H(+) [RHEA:11224]
Member: UDP-N-acetylmuramate dehydrogenase (EC 1.3.1.98). Genes: murB (METH_12505, V9VWY7)
  UDP-N-acetyl-alpha-D-muramate + NADP(+) = UDP-N-acetyl-3-O-(1-carboxyvinyl)-alpha-D-glucosamine + NADPH + H(+) [RHEA:12248]
Member: glutamate racemase (EC 5.1.1.3). Genes: murI (METH_09000, V9VS28)
  L-glutamate = D-glutamate [RHEA:12813]
Member: UDP-N-acetylmuramoyl-L-alanine--D-glutamate ligase (EC 6.3.2.9). Genes: murD (METH_12535, V9VTR5)
  UDP-N-acetyl-alpha-D-muramoyl-L-alanine + D-glutamate + ATP = UDP-N-acetyl-alpha-D-muramoyl-L-alanyl-D-glutamate + ADP + phosphate + H(+) [RHEA:16429]
Member: UDP-N-acetylglucosamine 1-carboxyvinyltransferase (EC 2.5.1.7). Genes: murA (METH_18315, V9VY76)
  phosphoenolpyruvate + UDP-N-acetyl-alpha-D-glucosamine = UDP-N-acetyl-3-O-(1-carboxyvinyl)-alpha-D-glucosamine + phosphate [RHEA:18681]
Member: UDP-N-acetylmuramate--L-alanine ligase (EC 6.3.2.8). Genes: murC (METH_12515, V9VUM5)
  UDP-N-acetyl-alpha-D-muramate + L-alanine + ATP = UDP-N-acetyl-alpha-D-muramoyl-L-alanine + ADP + phosphate + H(+) [RHEA:23372]
Member: UDP-N-acetylmuramoyl-L-alanyl-D-glutamate--2,6-diaminopimelate ligase (EC 6.3.2.13). Genes: murE (METH_12550, V9VRN1)
  UDP-N-acetyl-alpha-D-muramoyl-L-alanyl-D-glutamate + meso-2,6-diaminopimelate + ATP = UDP-N-acetyl-alpha-D-muramoyl-L-alanyl-gamma-D-glutamyl-meso-2,6-diaminopimelate + ADP + phosphate + H(+) [RHEA:23676]
Member: peptidoglycan glycosyltransferase (EC 2.4.99.28). Genes: mrdB (METH_01695, V9VLZ2), METH_15150 (V9VSY9), METH_18880 (V9VUJ2), mtgA (METH_20375, V9VV71), METH_11505 (V9VWG1)
  [GlcNAc-(1->4)-Mur2Ac(oyl-L-Ala-gamma-D-Glu-L-Lys-D-Ala-D-Ala)](n)-di-trans,octa-cis-undecaprenyl diphosphate + beta-D-GlcNAc-(1->4)-Mur2Ac(oyl-L-Ala-gamma-D-Glu-L-Lys-D-Ala-D-Ala)-di-trans,octa-cis-undecaprenyl diphosphate = [GlcNAc-(1->4)-Mur2Ac(oyl-L-Ala-gamma-D-Glu-L-Lys-D-Ala-D-Ala)](n+1)-di-trans,octa-cis-undecaprenyl diphosphate + di-trans,octa-cis-undecaprenyl diphosphate + H(+) [RHEA:23708]
Member: UDP-N-acetylmuramoyl-tripeptide--D-alanyl-D-alanine ligase (EC 6.3.2.10). Genes: murF (METH_12545, V9VVL0)
  D-alanyl-D-alanine + UDP-N-acetyl-alpha-D-muramoyl-L-alanyl-gamma-D-glutamyl-meso-2,6-diaminopimelate + ATP = UDP-N-acetyl-alpha-D-muramoyl-L-alanyl-gamma-D-glutamyl-meso-2,6-diaminopimeloyl-D-alanyl-D-alanine + ADP + phosphate + H(+) [RHEA:28374]
Member: phospho-N-acetylmuramoyl-pentapeptide-transferase (EC 2.7.8.13). Genes: mraY (METH_12540, V9VUN0)
  UDP-N-acetyl-alpha-D-muramoyl-L-alanyl-gamma-D-glutamyl-meso-2,6-diaminopimeloyl-D-alanyl-D-alanine + di-trans,octa-cis-undecaprenyl phosphate = di-trans,octa-cis-undecaprenyl diphospho-N-acetyl-alpha-D-muramoyl-L-alanyl-D-glutamyl-meso-2,6-diaminopimeloyl-D-alanyl-D-alanine + UMP [RHEA:28386]
Member: undecaprenyldiphospho-muramoylpentapeptide beta-N-acetylglucosaminyltransferase (EC 2.4.1.227). Genes: murG (METH_12520, V9VVK5)
  di-trans,octa-cis-undecaprenyl diphospho-N-acetyl-alpha-D-muramoyl-L-alanyl-D-glutamyl-meso-2,6-diaminopimeloyl-D-alanyl-D-alanine + UDP-N-acetyl-alpha-D-glucosamine = di-trans,octa-cis-undecaprenyl diphospho-[N-acetyl-alpha-D-glucosaminyl-(1->4)]-N-acetyl-alpha-D-muramoyl-L-alanyl-D-glutamyl-meso-2,6-diaminopimeloyl-D-alanyl-D-alanine + UDP + H(+) [RHEA:31227]
Other members. Genes: METH_01810 (V9VPH8), METH_00655 (V9VRC2), METH_08275 (V9VRN5), murJ (METH_01595, V9VRT4), METH_09110 (V9VS43), METH_13340 (V9VU34), METH_19945 (V9VXC8), METH_19230 (V9VXN6), METH_19955 (V9VYZ6)
